Membrane Lipid Metabolism in Reichenbachiella faecimaris DSM 26133
Subsystem of EMBL GEMs Reichenbachiella faecimaris DSM 26133, a genome-scale metabolic model of Reichenbachiella faecimaris DSM 26133. It holds 47 reactions and 23 genes.
The model file names no subsystems; reactions are grouped by the subsystem or pathway that their identifiers have in BiGG, VMH, KEGG or MetaCyc, so a group may be only a fragment of its pathway.

1. Acetyl-CoA C-acetyltransferase (ACACT1r), EC 2.3.1.9
   2 Acetyl-CoA <-> Acetoacetyl-CoA + CoA  (cytosol)
   Genes: WP_084370807.1 or WP_084373670.1

2. 3-hydroxyacyl-CoA dehydrogenase (acetoacetyl-CoA) (HACD1), EC 1.1.1.35
   Acetoacetyl-CoA + H+ + NADH <-> (S)-3-Hydroxybutanoyl-CoA + NAD+  (cytosol)
   Genes: WP_084374150.1

3. 3-hydroxyacyl-CoA dehydratase (3-hydroxybutanoyl-CoA) (ECOAH1), EC 4.2.1.55
   (S)-3-Hydroxybutanoyl-CoA <-> Crotonoyl-CoA + H2O  (cytosol)
   Genes: WP_084372327.1 or WP_084372574.1

4. Acyl-CoA dehydrogenase (butanoyl-CoA) (ACOAD1f), EC 1.3.99.3
   Butanoyl-CoA + FAD <-> Crotonoyl-CoA + FADH2  (cytosol)
   Genes: WP_084372406.1 or WP_084374078.1

5. 3-hydroxyacyl-CoA dehydrogenase (acetoacetyl-CoA) (HACD1i), EC 1.1.1.35
   (S)-3-Hydroxybutanoyl-CoA + NAD+ -> Acetoacetyl-CoA + H+ + NADH  (cytosol)
   Genes: WP_084371558.1

6. Acetyl-CoA C-acyltransferase (butanoyl-CoA) (r) (ACACT2r), EC 2.3.1.9
   Acetyl-CoA + Butanoyl-CoA <-> 3-Oxohexanoyl-CoA + CoA  (cytosol)
   Genes: WP_084372845.1

7. 3-hydroxyacyl-CoA dehydrogenase (3-oxohexanoyl-CoA) (HACD2), EC 1.1.1.35
   3-Oxohexanoyl-CoA + H+ + NADH <-> (S)-3-Hydroxyhexanoyl-CoA + NAD+  (cytosol)
   Genes: WP_084372847.1 or WP_084374150.1

8. 3-hydroxyacyl-CoA dehydratase (3-hydroxyhexanoyl-CoA) (ECOAH2), EC 4.2.1.74
   (S)-3-Hydroxyhexanoyl-CoA <-> H2O + Trans-Hex-2-enoyl-CoA  (cytosol)
   Genes: WP_084370812.1 or WP_084372327.1 or WP_084372574.1

9. Acyl-CoA dehydrogenase (hexanoyl-CoA) (ACOAD2f), EC 1.3.99.3
   FAD + Hexanoyl-CoA (n-C6:0CoA) <-> FADH2 + Trans-Hex-2-enoyl-CoA  (cytosol)
   Genes: WP_084372406.1 or WP_084374078.1

10. 3-hydroxyacyl-CoA dehydrogenase (3-oxohexanoyl-CoA) (HACD2i), EC 1.1.1.35
   (S)-3-Hydroxyhexanoyl-CoA + NAD+ -> 3-Oxohexanoyl-CoA + H+ + NADH  (cytosol)
   Genes: WP_084371558.1

11. Acetyl-CoA C-acyltransferase (hexanoyl-CoA) (r) (ACACT3r), EC 2.3.1.9
   Acetyl-CoA + Hexanoyl-CoA (n-C6:0CoA) <-> 3-Oxooctanoyl-CoA + CoA  (cytosol)
   Genes: WP_084372845.1

12. 3-hydroxyacyl-CoA dehydrogenase (3-oxooctanoyl-CoA) (HACD3), EC 1.1.1.35
   3-Oxooctanoyl-CoA + H+ + NADH <-> (S)-3-Hydroxyoctanoyl-CoA + NAD+  (cytosol)
   Genes: WP_084372847.1 or WP_084374150.1

13. 3-hydroxyacyl-CoA dehydratase (3-hydroxyoctanoyl-CoA) (ECOAH3), EC 4.2.1.74
   (S)-3-Hydroxyoctanoyl-CoA <-> H2O + Trans-Oct-2-enoyl-CoA  (cytosol)
   Genes: WP_084370812.1 or WP_084372327.1 or WP_084372574.1

14. Acyl-CoA dehydrogenase (octanoyl-CoA) (ACOAD3f), EC 1.3.99.3
   FAD + Octanoyl-CoA (n-C8:0CoA) <-> FADH2 + Trans-Oct-2-enoyl-CoA  (cytosol)
   Genes: WP_084372406.1 or WP_084374078.1

15. 3-hydroxyacyl-CoA dehydrogenase (3-oxooctanoyl-CoA) (HACD3i), EC 1.1.1.35
   (S)-3-Hydroxyoctanoyl-CoA + NAD+ -> 3-Oxooctanoyl-CoA + H+ + NADH  (cytosol)
   Genes: WP_084371558.1

16. Acetyl-CoA C-acyltransferase (octanoyl-CoA) (r) (ACACT4r), EC 2.3.1.9
   Acetyl-CoA + Octanoyl-CoA (n-C8:0CoA) <-> 3-Oxodecanoyl-CoA + CoA  (cytosol)
   Genes: WP_084372845.1

17. 3-hydroxyacyl-CoA dehydrogenase (3-oxodecanoyl-CoA) (HACD4), EC 1.1.1.35
   3-Oxodecanoyl-CoA + H+ + NADH <-> (S)-3-Hydroxydecanoyl-CoA + NAD+  (cytosol)
   Genes: WP_084372847.1 or WP_084374150.1

18. 3-hydroxyacyl-CoA dehydratase (3-hydroxydecanoyl-CoA) (ECOAH4), EC 4.2.1.74
   (S)-3-Hydroxydecanoyl-CoA <-> Trans-Dec-2-enoyl-CoA + H2O  (cytosol)
   Genes: WP_084370812.1 or WP_084372327.1 or WP_084372574.1

19. Acyl-CoA dehydrogenase (decanoyl-CoA) (ACOAD4f), EC 1.3.99.3
   Decanoyl-CoA (n-C10:0CoA) + FAD <-> Trans-Dec-2-enoyl-CoA + FADH2  (cytosol)
   Genes: WP_084372406.1 or WP_084374078.1

20. 3-hydroxyacyl-CoA dehydrogenase (3-oxodecanoyl-CoA) (HACD4i), EC 1.1.1.35
   (S)-3-Hydroxydecanoyl-CoA + NAD+ -> 3-Oxodecanoyl-CoA + H+ + NADH  (cytosol)
   Genes: WP_084371558.1

21. Acetyl-CoA C-acyltransferase (tetradecanoyl-CoA) (r) (ACACT7r), EC 2.3.1.9
   Acetyl-CoA + Tetradecanoyl-CoA (n-C14:0CoA) <-> 3-Oxohexadecanoyl-CoA + CoA  (cytosol)
   Genes: WP_084372845.1

22. 3-hydroxyacyl-CoA dehydrogenase (3-oxohexadecanoyl-CoA) (HACD7), EC 1.1.1.35
   3-Oxohexadecanoyl-CoA + H+ + NADH <-> (S)-3-Hydroxyhexadecanoyl-CoA + NAD+  (cytosol)
   Genes: WP_084372847.1 or WP_084374150.1

23. 3-hydroxyacyl-CoA dehydratase (3-hydroxyhexadecanoyl-CoA) (ECOAH7), EC 4.2.1.74
   (S)-3-Hydroxyhexadecanoyl-CoA <-> H2O + Trans-Hexadec-2-enoyl-CoA  (cytosol)
   Genes: WP_084370812.1 or WP_084372327.1 or WP_084372574.1

24. Acyl-CoA dehydrogenase (hexadecanoyl-CoA) (ACOAD7f), EC 1.3.99.3
   FAD + Palmitoyl-CoA (n-C16:0CoA) <-> FADH2 + Trans-Hexadec-2-enoyl-CoA  (cytosol)
   Genes: WP_084372406.1 or WP_084374078.1

25. 3-cis-2-trans-enoyl-CoA isomerase (CTECOAI7), EC 5.3.3.8
   Hexadecenoyl-CoA (n-C16:1CoA) <-> Trans-Hexadec-2-enoyl-CoA  (cytosol)
   Genes: WP_084371558.1 or WP_084372574.1

26. 3-hydroxyacyl-CoA dehydrogenase (3-oxohexadecanoyl-CoA) (HACD7i), EC 1.1.1.35
   (S)-3-Hydroxyhexadecanoyl-CoA + NAD+ -> 3-Oxohexadecanoyl-CoA + H+ + NADH  (cytosol)
   Genes: WP_084371558.1

27. Acetyl-CoA carboxylase (ACCOAC), EC 6.4.1.2
   Acetyl-CoA + ATP + Bicarbonate -> ADP + H+ + Malonyl-CoA + Phosphate  (cytosol)
   Genes: WP_084371874.1 and WP_084374385.1

28. Malonyl-CoA-ACP transacylase (MCOATA), EC 2.3.1.86
   Acyl carrier protein + Malonyl-CoA <-> CoA + Malonyl-[acyl-carrier protein]  (cytosol)
   Genes: WP_084374470.1

29. Beta-ketoacyl-ACP synthase (KAS14), EC 2.3.1.86
   Acetyl-ACP + H+ + Malonyl-[acyl-carrier protein] -> Acyl carrier protein + Acetoacetyl-ACP + CO2  (cytosol)
   Genes: WP_084370857.1 or WP_084370860.1 or WP_084370865.1 or WP_084371712.1 or WP_084373959.1

30. Acetyl-CoA ACP transacylase (ACOATA), EC 2.3.1.86
   Acyl carrier protein + Acetyl-CoA <-> Acetyl-ACP + CoA  (cytosol)
   Genes: WP_084370857.1 or WP_084370865.1 or WP_084371712.1 or WP_084373959.1 or WP_084373999.1 or WP_084374181.1 or (WP_084373960.1 and WP_084373999.1)

31. Beta-ketoacyl-ACP synthase (2) (KAS15), EC 2.3.1.180
   Acetyl-CoA + H+ + Malonyl-[acyl-carrier protein] -> Acetoacetyl-ACP + CO2 + CoA  (cytosol)
   Genes: WP_084370857.1 or WP_084371712.1 or WP_084373959.1 or WP_084373999.1 or WP_084374181.1

32. 3-hydroxy-myristoyl-ACP synthesis (KAS16)
   Dodecanoyl-ACP (n-C12:0ACP) + 2 H+ + Malonyl-[acyl-carrier protein] + NADPH -> (R)-3-Hydroxytetradecanoyl-[acyl-carrier protein] + Acyl carrier protein + CO2 + NADP+  (cytosol)
   Genes: WP_084370865.1 and WP_084371010.1

33. Malonyl-ACP decarboxylase (MACPD), EC 4.1.1.87
   H+ + Malonyl-[acyl-carrier protein] -> Acetyl-ACP + CO2  (cytosol)
   Genes: WP_084370857.1 or WP_084370865.1 or WP_084371712.1 or WP_084373959.1

34. Acyl-CoA dehydrogenase (dodecanoyl-CoA) (ACOAD5f), EC 1.3.99.3
   Dodecanoyl-CoA (n-C12:0CoA) + FAD -> Trans-Dodec-2-enoyl-CoA + FADH2  (cytosol)
   Genes: WP_084372406.1 or WP_084374078.1

35. 3-hydroxyacyl-CoA dehydratase (3-hydroxydodecanoyl-CoA) (ECOAH5), EC 4.2.1.74
   (S)-3-Hydroxydodecanoyl-CoA <-> Trans-Dodec-2-enoyl-CoA + H2O  (cytosol)
   Genes: WP_084372327.1 or WP_084372574.1

36. Acyl-CoA dehydrogenase (tetradecanoyl-CoA) (ACOAD6f), EC 1.3.99.3
   FAD + Tetradecanoyl-CoA (n-C14:0CoA) <-> FADH2 + Trans-Tetradec-2-enoyl-CoA  (cytosol)
   Genes: WP_084372406.1 or WP_084374078.1

37. 3-cis-2-trans-enoyl-CoA isomerase (CTECOAI6), EC 5.3.3.8
   Tetradecenoyl-CoA (n-C14:1CoA) <-> Trans-Tetradec-2-enoyl-CoA  (cytosol)
   Genes: WP_084371558.1 or WP_084372574.1

38. 3-hydroxyacyl-CoA dehydratase (3-hydroxytetradecanoyl-CoA) (ECOAH6), EC 4.2.1.74
   (S)-3-Hydroxytetradecanoyl-CoA <-> H2O + Trans-Tetradec-2-enoyl-CoA  (cytosol)
   Genes: WP_084370812.1 or WP_084372327.1 or WP_084372574.1

39. Acyl-CoA dehydrogenase (octadecanoyl-CoA) (ACOAD8f)
   FAD + Stearoyl-CoA (n-C18:0CoA) <-> FADH2 + Trans-Octadec-2-enoyl-CoA  (cytosol)
   Genes: WP_084372406.1 or WP_084374078.1

40. 3-cis-2-trans-enoyl-CoA isomerase (CTECOAI8), EC 5.3.3.8
   Octadecenoyl-CoA (n-C18:1CoA) <-> Trans-Octadec-2-enoyl-CoA  (cytosol)
   Genes: WP_084371558.1 or WP_084372574.1

41. 3-hydroxyacyl-CoA dehydratase (3-hydroxyoctadecanoyl-CoA) (ECOAH8), EC 4.2.1.134
   (S)-3-Hydroxyoctadecanoyl-CoA <-> H2O + Trans-Octadec-2-enoyl-CoA  (cytosol)
   Genes: WP_084372574.1

42. 3-hydroxyacyl-CoA dehydrogenase (3-oxododecanoyl-CoA) (HACD5), EC 1.1.1.35
   3-Oxododecanoyl-CoA + H+ + NADH <-> (S)-3-Hydroxydodecanoyl-CoA + NAD+  (cytosol)
   Genes: WP_084372847.1 or WP_084374150.1

43. 3-hydroxyacyl-CoA dehydrogenase (3-oxododecanoyl-CoA) (HACD5i), EC 1.1.1.35
   (S)-3-Hydroxydodecanoyl-CoA + NAD+ -> 3-Oxododecanoyl-CoA + H+ + NADH  (cytosol)
   Genes: WP_084371558.1

44. 3-hydroxyacyl-CoA dehydrogenase (3-oxotetradecanoyl-CoA) (HACD6), EC 1.1.1.35
   3-Oxotetradecanoyl-CoA + H+ + NADH <-> (S)-3-Hydroxytetradecanoyl-CoA + NAD+  (cytosol)
   Genes: WP_084372847.1 or WP_084374150.1

45. 3-hydroxyacyl-CoA dehydrogenase (3-oxotetradecanoyl-CoA) (HACD6i), EC 1.1.1.35
   (S)-3-Hydroxytetradecanoyl-CoA + NAD+ -> 3-Oxotetradecanoyl-CoA + H+ + NADH  (cytosol)
   Genes: WP_084371558.1

46. 3-hydroxyacyl-CoA dehydrogenase (3-oxooctadecanoyl-CoA), peroxisomal (HACD8), EC 1.1.1.35
   3-Oxooctadecanoyl-CoA + H+ + NADH <-> (S)-3-Hydroxyoctadecanoyl-CoA + NAD+  (cytosol)
   Genes: WP_084374150.1

47. 3-hydroxyacyl-CoA dehydrogenase (3-oxooctadecanoyl-CoA) (HACD8i), EC 1.1.1.35
   (S)-3-Hydroxyoctadecanoyl-CoA + NAD+ -> 3-Oxooctadecanoyl-CoA + H+ + NADH  (cytosol)
   Genes: WP_084371558.1

Genes: WP_084370807.1, WP_084373670.1, WP_084372845.1, WP_084371874.1, WP_084374385.1, WP_084372406.1, WP_084374078.1, WP_084370857.1, WP_084370865.1, WP_084371712.1, WP_084373959.1, WP_084373999.1, WP_084374181.1, WP_084373960.1, WP_084371558.1, WP_084372574.1, WP_084372327.1, WP_084370812.1, WP_084374150.1, WP_084372847.1, WP_084370860.1, WP_084371010.1, WP_084374470.1